MapMan bin: Chromatin organisation > nucleosome remodeling > ISWI chromatin remodeling complexes > ISWI-CDD complex > component DDR
Species: Chara braunii
Database: MapMan bin assignment (PLAZA 5.0)
Identifier: 12.4.2.4.1
Parent bin: Chromatin organisation > nucleosome remodeling > ISWI chromatin remodeling complexes > ISWI-CDD complex

Genes assigned to this bin (1):
- CBR_g48718
